A KEGG organism pathway
Organism: Microbacterium maritypicum (Prokaryotes > Bacteria > Actinomycetota > Microbacterium)
Derived from the reference map by orthology, which does not show that the pathway is active here.

## Reaction sequence 1 (genes listed for only part of it)
Step 1: L-Methionine => S-Adenosyl-L-methionine. Orthophosphate + Diphosphate + S-Adenosyl-L-methionine <=> ATP + L-Methionine + H2O (R00177, EC 2.5.1.6). Catalysed by S-adenosylmethionine synthetase: metK (NMQ05_08860).
Step 2: S-Adenosyl-L-methionine => S-Adenosyl-L-homocysteine. Reaction R04858. No gene is listed for this step.
Step 3: S-Adenosyl-L-homocysteine => L-Homocysteine. S-Adenosyl-L-homocysteine + H2O <=> Adenosine + L-Homocysteine (R00192, EC 3.13.2.1). Catalysed by adenosylhomocysteinase: ahcY (NMQ05_11340), NMQ05_17765.
Step 4: L-Serine + L-Homocysteine => L-Cystathionine. L-Serine + L-Homocysteine <=> L-Cystathionine + H2O (R01290, EC 4.2.1.22). Catalysed by cystathionine beta-synthase: NMQ05_14145.

## Reaction sequence 2 (genes listed for only part of it)
Step 1: Tetrahydrofolate <=> 5,10-Methylenetetrahydrofolate. 5,10-Methylenetetrahydrofolate + Glycine + H2O <=> Tetrahydrofolate + L-Serine (R00945, EC 2.1.2.1). Catalysed by glycine hydroxymethyltransferase: NMQ05_05625.
Step 2: 5,10-Methylenetetrahydrofolate <=> 5,10-Methenyltetrahydrofolate. 5,10-Methylenetetrahydrofolate + NADP+ <=> 5,10-Methenyltetrahydrofolate + NADPH (R01220, EC 1.5.1.5). Catalysed by methylenetetrahydrofolate dehydrogenase (NADP+) / methenyltetrahydrofolate cyclohydrolase: NMQ05_05630.
Step 3: 5,10-Methenyltetrahydrofolate <=> 10-Formyltetrahydrofolate. 5,10-Methenyltetrahydrofolate + H2O <=> 10-Formyltetrahydrofolate + H+ (R01655, EC 3.5.4.9). Catalysed by methylenetetrahydrofolate dehydrogenase (NADP+) / methenyltetrahydrofolate cyclohydrolase: NMQ05_05630.
Step 4: 10-Formyltetrahydrofolate <=> Tetrahydrofolate. Reaction R00943. No gene is listed for this step.

## Further reactions
* Betaine aldehyde => Betaine. Betaine aldehyde + NAD+ + H2O <=> Betaine + NADH + 2 H+ (R02565, EC 1.2.1.8). Catalysed by betaine-aldehyde dehydrogenase: NMQ05_15810.
* Betaine aldehyde => Betaine. Betaine aldehyde + NADP+ + H2O <=> Betaine + NADPH + 2 H+ (R02566, EC 1.2.1.8). Catalysed by betaine-aldehyde dehydrogenase: NMQ05_15810.
* Tetrahydrofolate <=> 5,10-Methylenetetrahydrofolate. [Protein]-S8-aminomethyldihydrolipoyllysine + Tetrahydrofolate <=> Dihydrolipoylprotein + 5,10-Methylenetetrahydrofolate + Ammonia (R04125, EC 2.1.2.10). Catalysed by glycine cleavage system T protein (aminomethyltransferase): NMQ05_11875.
* 5,10-Methylenetetrahydrofolate <=> Dihydrofolate. dUMP + 5,10-Methylenetetrahydrofolate <=> Dihydrofolate + dTMP (R02101, EC 2.1.1.45). Catalysed by thymidylate synthase: NMQ05_10325.
* Dihydrofolate <=> Tetrahydrofolate. Tetrahydrofolate + NAD+ <=> Dihydrofolate + NADH + H+ (R00936, EC 1.5.1.3). Catalysed by dihydrofolate reductase: NMQ05_10320; dihydrofolate reductase (trimethoprim resistance protein): dfrA16 (NMQ05_12930).
* Dihydrofolate <=> Tetrahydrofolate. Tetrahydrofolate + NADP+ <=> Dihydrofolate + NADPH + H+ (R00939, EC 1.5.1.3). Catalysed by dihydrofolate reductase: NMQ05_10320; dihydrofolate reductase (trimethoprim resistance protein): dfrA16.
* 5,10-Methenyltetrahydrofolate => Folinic acid. Folinic acid <=> 5,10-Methenyltetrahydrofolate + H2O (R02300, EC 2.1.2.10). Catalysed by glycine cleavage system T protein (aminomethyltransferase): NMQ05_11875.
* Folinic acid => 5,10-Methenyltetrahydrofolate. ATP + Folinic acid + H+ <=> ADP + Orthophosphate + 5,10-Methenyltetrahydrofolate (R02301, EC 6.3.3.2). Catalysed by 5-formyltetrahydrofolate cyclo-ligase: NMQ05_13395.
* 5,10-Methenyltetrahydrofolate => Tetrahydrofolate. 5'-Phosphoribosylglycinamide + 5,10-Methenyltetrahydrofolate + H2O <=> 5'-Phosphoribosyl-N-formylglycinamide + Tetrahydrofolate (R04326, EC 2.1.2.2). Catalysed by phosphoribosylglycinamide formyltransferase 1: purN (NMQ05_05500).
* 10-Formyltetrahydrofolate => Tetrahydrofolate. 10-Formyltetrahydrofolate + H2O <=> Formate + Tetrahydrofolate (R00944, EC 3.5.1.10). Catalysed by formyltetrahydrofolate deformylase: purU (NMQ05_15085).
* 10-Formyltetrahydrofolate <=> Tetrahydrofolate. 10-Formyltetrahydrofolate + 5'-Phosphoribosylglycinamide <=> Tetrahydrofolate + 5'-Phosphoribosyl-N-formylglycinamide (R04325, EC 2.1.2.2). Catalysed by phosphoribosylglycinamide formyltransferase 1: purN.
* 10-Formyltetrahydrofolate <=> Tetrahydrofolate. 10-Formyltetrahydrofolate + 1-(5'-Phosphoribosyl)-5-amino-4-imidazolecarboxamide <=> Tetrahydrofolate + 1-(5'-Phosphoribosyl)-5-formamido-4-imidazolecarboxamide (R04560, EC 2.1.2.3). Catalysed by phosphoribosylaminoimidazolecarboxamide formyltransferase / IMP cyclohydrolase: purH (NMQ05_05505).
* Folate => Tetrahydrofolate. Tetrahydrofolate + 2 NAD+ <=> Folate + 2 NADH + 2 H+ (R00937, EC 1.5.1.3). Catalysed by dihydrofolate reductase: NMQ05_10320; dihydrofolate reductase (trimethoprim resistance protein): dfrA16.
* Folate => Tetrahydrofolate. Tetrahydrofolate + 2 NADP+ <=> Folate + 2 NADPH + 2 H+ (R00940, EC 1.5.1.3). Catalysed by dihydrofolate reductase: NMQ05_10320; dihydrofolate reductase (trimethoprim resistance protein): dfrA16.
* Folate <=> Dihydrofolate. Dihydrofolate + NAD+ <=> Folate + NADH + H+ (R02235, EC 1.5.1.3). Catalysed by dihydrofolate reductase: NMQ05_10320; dihydrofolate reductase (trimethoprim resistance protein): dfrA16.
* Folate <=> Dihydrofolate. Dihydrofolate + NADP+ <=> Folate + NADPH + H+ (R02236, EC 1.5.1.3). Catalysed by dihydrofolate reductase: NMQ05_10320; dihydrofolate reductase (trimethoprim resistance protein): dfrA16.

## Other genes on the map
* gcvP (NMQ05_11865): aminomethyl-transferring glycine dehydrogenase [K00281; EC 1.4.4.2]
* gcvPA (NMQ05_01400): aminomethyl-transferring glycine dehydrogenase subunit GcvPA [K00282; EC 1.4.4.2]
* gcvPB (NMQ05_01405): aminomethyl-transferring glycine dehydrogenase subunit GcvPB [K00283; EC 1.4.4.2]
* lpdA (NMQ05_07050): dihydrolipoyl dehydrogenase [K00382; EC 1.8.1.4]
* lpdA (NMQ05_08365): dihydrolipoyl dehydrogenase [K00382; EC 1.8.1.4]
* gcvH (NMQ05_11870): glycine cleavage system protein GcvH [K02437]

This pathway is One carbon pool by folate - Microbacterium maritypicum.
KEGG pathway mliq00670
Class: Metabolism > Metabolism of cofactors and vitamins

## Modules complete in this genome
* Glycine cleavage system (M00621)
